Protein glycosylation in Sula dactylatra

Class: Protein modification. Proteins placed by automatic annotation (unreviewed entries).

Member: alpha-1,3-mannosyl-glycoprotein 2-beta-N-acetylglucosaminyltransferase (EC 2.4.1.101). Genes: Mgat1 (SULDAC_R13770, A0A851A518)
  N(4)-(alpha-D-Man-(1->3)-[alpha-D-Man-(1->3)-[alpha-D-Man-(1->6)]-alpha-D-Man-(1->6)]-beta-D-Man-(1->4)-beta-D-GlcNAc-(1->4)-beta-D-GlcNAc)-L-asparaginyl-[protein] (N-glucan mannose isomer 5A1,2) + UDP-N-acetyl-alpha-D-glucosamine = N(4)-{beta-D-GlcNAc-(1->2)-alpha-D-Man-(1->3)-[alpha-D-Man-(1->3)-[alpha-D-Man-(1->6)]-alpha-D-Man-(1->6)]-beta-D-Man-(1->4)-beta-D-GlcNAc-(1->4)-beta-D-GlcNAc}-L-asparaginyl-[protein] + UDP + H(+) [RHEA:11456]
Member: alpha-1,6-mannosyl-glycoprotein 2-beta-N-acetylglucosaminyltransferase (EC 2.4.1.143). Genes: Mgat2 (SULDAC_R13748, A0A851A3D3)
  an N(4)-{beta-D-GlcNAc-(1->2)-alpha-D-Man-(1->3)-[alpha-D-Man-(1->6)]-beta-D-Man-(1->4)-beta-D-GlcNAc-(1->4)-beta-D-GlcNAc}-L-asparaginyl-[protein] + UDP-N-acetyl-alpha-D-glucosamine = N(4)-{beta-D-GlcNAc-(1->2)-alpha-D-Man-(1->3)-[beta-D-GlcNAc-(1->2)-alpha-D-Man-(1->6)]-beta-D-Man-(1->4)-beta-D-GlcNAc-(1->4)-beta-D-GlcNAc}-L-asparaginyl-[protein] + UDP + H(+) [RHEA:12941]
Member: dolichyldiphosphatase (EC 3.6.1.43). Genes: Dolpp1 (SULDAC_R11130, A0A851A2H9)
  a di-trans,poly-cis-dolichyl diphosphate + H2O = a di-trans,poly-cis-dolichyl phosphate + phosphate + H(+) [RHEA:14385]
Member: xylosylprotein 4-beta-galactosyltransferase (EC 2.4.1.133). Genes: B4galt7 (SULDAC_R11281, A0A851A6G5)
  3-O-(beta-D-xylosyl)-L-seryl-[protein] + UDP-alpha-D-galactose = 3-O-(beta-D-galactosyl-(1->4)-beta-D-xylosyl)-L-seryl-[protein] + UDP + H(+) [RHEA:15297]
Member: N-acetylgalactosaminide beta-1,3-galactosyltransferase (EC 2.4.1.122). Genes: C1galt1 (SULDAC_R05278, A0A851A3T0)
  an N-acetyl-alpha-D-galactosaminyl derivative + UDP-alpha-D-galactose = a beta-D-galactosyl-(1->3)-N-acetyl-alpha-D-galactosaminyl derivative + UDP + H(+) [RHEA:15621]
Member: glucuronosyl-N-acetylglucosaminyl-proteoglycan 4-alpha-N-acetylglucosaminyltransferase (EC 2.4.1.224). Genes: Ext1c (SULDAC_R11125, A0A851ABV1)
  3-O-{[(1->4)-beta-D-GlcA-(1->4)-alpha-D-GlcNAc](n)-(1->4)-beta-D-GlcA-(1->3)-beta-D-Gal-(1->3)-beta-D-Gal-(1->4)-beta-D-Xyl}-L-seryl-[protein] + UDP-N-acetyl-alpha-D-glucosamine = 3-O-{alpha-D-GlcNAc-[(1->4)-beta-D-GlcA-(1->4)-alpha-D-GlcNAc](n)-(1->4)-beta-D-GlcA-(1->3)-beta-D-Gal-(1->3)-beta-D-Gal-(1->4)-beta-D-Xyl}-L-seryl-[protein] + UDP + H(+) [RHEA:16213]
Member: alpha-1,6-mannosyl-glycoprotein 6-beta-N-acetylglucosaminyltransferase (EC 2.4.1.155). Genes: Mgat5_0 (SULDAC_R06866, A0A851A0G6), Mgat5b (SULDAC_R05885, A0A851A3H3), Mgat5_1 (SULDAC_R01115, A0A851ABB6)
  N(4)-{beta-D-GlcNAc-(1->2)-[beta-D-GlcNAc-(1->4)]-alpha-D-Man-(1->3)-[beta-D-GlcNAc-(1->2)-alpha-D-Man-(1->6)]-beta-D-Man-(1->4)-beta-D-GlcNAc-(1->4)-beta-D-GlcNAc}-L-asparaginyl-[protein] + UDP-N-acetyl-alpha-D-glucosamine = N(4)-{beta-D-GlcNAc-(1->2)-[beta-D-GlcNAc-(1->4)]-alpha-D-Man-(1->3)-[beta-D-GlcNAc-(1->2)-[beta-D-GlcNAc-(1->6)]-alpha-D-Man-(1->6)]-beta-D-Man-(1->4)-beta-D-GlcNAc-(1->4)-beta-D-GlcNAc}-L-asparaginyl-[protein] + UDP + H(+) [RHEA:16921]
Member: dolichyl-phosphate-mannose--protein mannosyltransferase (EC 2.4.1.109). Genes: Pomt1 (SULDAC_R12300, A0A851A0L2)
  a di-trans,poly-cis-dolichyl beta-D-mannosyl phosphate + L-seryl-[protein] = 3-O-(alpha-D-mannosyl)-L-seryl-[protein] + a di-trans,poly-cis-dolichyl phosphate + H(+) [RHEA:17377]
  a di-trans,poly-cis-dolichyl beta-D-mannosyl phosphate + L-threonyl-[protein] = 3-O-(alpha-D-mannosyl)-L-threonyl-[protein] + a di-trans,poly-cis-dolichyl phosphate + H(+) [RHEA:53396]
Member: N-acetyllactosamine synthase (EC 2.4.1.90). Genes: B4galt4 (SULDAC_R07404, A0A850ZVG1), B4galt2 (SULDAC_R05973, A0A851A020), B4galt1 (SULDAC_R02105, A0A851A609)
  N-acetyl-D-glucosamine + UDP-alpha-D-galactose = beta-D-galactosyl-(1->4)-N-acetyl-D-glucosamine + UDP + H(+) [RHEA:17745]
Member: dolichyl-phosphate beta-D-mannosyltransferase (EC 2.4.1.83). Genes: Dpm1 (SULDAC_R05773, A0A851APJ9)
  a di-trans,poly-cis-dolichyl phosphate + GDP-alpha-D-mannose = a di-trans,poly-cis-dolichyl beta-D-mannosyl phosphate + GDP [RHEA:21184]
Member: dolichyl-diphosphooligosaccharide--protein glycotransferase (EC 2.4.99.18). Genes: Stt3b (SULDAC_R08063, A0A850ZY26), Stt3a (SULDAC_R07458, A0A851ALI2)
  a di-trans,poly-cis-dolichyl diphosphooligosaccharide + L-asparaginyl-[protein] = N(4)-(oligosaccharide-(1->4)-N-acetyl-beta-D-glucosaminyl-(1->4)-N-acetyl-beta-D-glucosaminyl)-L-asparaginyl-[protein] + a di-trans,poly-cis-dolichyl diphosphate + H(+) [RHEA:22980]
Member: galactosylgalactosylxylosylprotein 3-beta-glucuronosyltransferase (EC 2.4.1.135). Genes: B3gat1_0 (SULDAC_R08578, A0A850ZWB4), B3gat1_1 (SULDAC_R04335, A0A851AIG1), B3gat2 (SULDAC_R13307, A0A851APY9)
  3-O-(beta-D-galactosyl-(1->3)-beta-D-galactosyl-(1->4)-beta-D-xylosyl)-L-seryl-[protein] + UDP-alpha-D-glucuronate = 3-O-(beta-D-GlcA-(1->3)-beta-D-Gal-(1->3)-beta-D-Gal-(1->4)-beta-D-Xyl)-L-seryl-[protein] + UDP + H(+) [RHEA:24168]
Member: GDP-Man:Man1GlcNAc2-PP-dolichol alpha-1,3-mannosyltransferase (EC 2.4.1.132); GDP-Man:Man2GlcNAc2-PP-dolichol alpha-1,6-mannosyltransferase (EC 2.4.1.257). Genes: Alg2 (SULDAC_R13960, A0A851A8B1)
  a beta-D-Man-(1->4)-beta-D-GlcNAc-(1->4)-alpha-D-GlcNAc-diphospho-di-trans,poly-cis-dolichol + GDP-alpha-D-mannose = an alpha-D-Man-(1->3)-beta-D-Man-(1->4)-beta-D-GlcNAc-(1->4)-alpha-D-GlcNAc-diphospho-di-trans,poly-cis-dolichol + GDP + H(+) [RHEA:29515]
  an alpha-D-Man-(1->3)-beta-D-Man-(1->4)-beta-D-GlcNAc-(1->4)-alpha-D-GlcNAc-diphospho-di-trans,poly-cis-dolichol + GDP-alpha-D-mannose = an alpha-D-Man-(1->3)-[alpha-D-Man-(1->6)]-beta-D-Man-(1->4)-beta-D-GlcNAc-(1->4)-alpha-D-GlcNAc-diphospho-di-trans,poly-cis-dolichol + GDP + H(+) [RHEA:29519]
Member: GDP-Man:Man3GlcNAc2-PP-dolichol alpha-1,2-mannosyltransferase (EC 2.4.1.131). Genes: Alg11 (SULDAC_R07689, A0A851ADP2)
  an alpha-D-Man-(1->3)-[alpha-D-Man-(1->6)]-beta-D-Man-(1->4)-beta-D-GlcNAc-(1->4)-alpha-D-GlcNAc-diphospho-di-trans,poly-cis-dolichol + 2 GDP-alpha-D-mannose = an alpha-D-Man-(1->2)-alpha-D-Man-(1->2)-alpha-D-Man-(1->3)-[alpha-D-Man-(1->6)]-beta-D-Man-(1->4)-beta-D-GlcNAc-(1->4)-alpha-D-GlcNAc-diphospho-di-trans,poly-cis-dolichol + 2 GDP + 2 H(+) [RHEA:29523]
Member: dolichyl-P-Man:Man5GlcNAc2-PP-dolichol alpha-1,3-mannosyltransferase (EC 2.4.1.258). Genes: Alg3 (SULDAC_R02513, A0A851A9J1)
  an alpha-D-Man-(1->2)-alpha-D-Man-(1->2)-alpha-D-Man-(1->3)-[alpha-D-Man-(1->6)]-beta-D-Man-(1->4)-beta-D-GlcNAc-(1->4)-alpha-D-GlcNAc-diphospho-di-trans,poly-cis-dolichol + a di-trans,poly-cis-dolichyl beta-D-mannosyl phosphate = an alpha-D-Man-(1->2)-alpha-D-Man-(1->2)-alpha-D-Man-(1->3)-[alpha-D-Man-(1->3)-alpha-D-Man-(1->6)]-beta-D-Man-(1->4)-beta-D-GlcNAc-(1->4)-alpha-D-GlcNAc-diphospho-di-trans,poly-cis-dolichol + a di-trans,poly-cis-dolichyl phosphate + H(+) [RHEA:29527]
Member: dolichyl-P-Man:Man7GlcNAc2-PP-dolichol alpha-1,6-mannosyltransferase (EC 2.4.1.260). Genes: Alg12 (SULDAC_R02693, A0A851AGS0)
  an alpha-D-Man-(1->2)-alpha-D-Man-(1->2)-alpha-D-Man-(1->3)-[alpha-D-Man-(1->2)-alpha-D-Man-(1->3)-alpha-D-Man-(1->6)]-beta-D-Man-(1->4)-beta-D-GlcNAc-(1->4)-alpha-D-GlcNAc-diphospho-di-trans,poly-cis-dolichol + a di-trans,poly-cis-dolichyl beta-D-mannosyl phosphate = an alpha-D-Man-(1->2)-alpha-D-Man-(1->2)-alpha-D-Man-(1->3)-[alpha-D-Man-(1->2)-alpha-D-Man-(1->3)-[alpha-D-Man-(1->6)]-alpha-D-Man-(1->6)]-beta-D-Man-(1->4)-beta-D-GlcNAc-(1->4)-alpha-D-GlcNAc-diphospho-di-trans,poly-cis-dolichol + a di-trans,poly-cis-dolichyl phosphate + H(+) [RHEA:29535]
Member: dolichyl-P-Glc:Man9GlcNAc2-PP-dolichol alpha-1,3-glucosyltransferase (EC 2.4.1.267). Genes: Alg6 (SULDAC_R12123, A0A851AIP7)
  an alpha-D-Man-(1->2)-alpha-D-Man-(1->2)-alpha-D-Man-(1->3)-[alpha-D-Man-(1->2)-alpha-D-Man-(1->3)-[alpha-D-Man-(1->2)-alpha-D-Man-(1->6)]-alpha-D-Man-(1->6)]-beta-D-Man-(1->4)-beta-D-GlcNAc-(1->4)-alpha-D-GlcNAc-diphospho-di-trans,poly-cis-dolichol + a di-trans,poly-cis-dolichyl beta-D-glucosyl phosphate = an alpha-D-Glc-(1->3)-alpha-D-Man-(1->2)-alpha-D-Man-(1->2)-alpha-D-Man-(1->3)-[alpha-D-Man-(1->2)-alpha-D-Man-(1->3)-[alpha-D-Man-(1->2)-alpha-D-Man-(1->6)]-alpha-D-Man-(1->6)]-beta-D-Man-(1->4)-beta-D-GlcNAc-(1->4)-alpha-D-GlcNAc-diphospho-di-trans,poly-cis-dolichol + a di-trans,poly-cis-dolichyl phosphate + H(+) [RHEA:30635]
Member: glucosylceramide beta-1,4-galactosyltransferase (EC 2.4.1.274). Genes: B4galt5 (SULDAC_R12995, A0A851ACP8)
  a beta-D-glucosyl-(1<->1')-N-acylsphing-4-enine + UDP-alpha-D-galactose = a beta-D-Gal-(1->4)-beta-D-Glc-(1<->1)-Cer(d18:1(4E)) + UDP + H(+) [RHEA:31495]
Member: protein O-mannose beta-1,4-N-acetylglucosaminyltransferase (EC 2.4.1.312). Genes: Pomgnt2 (SULDAC_R08041, A0A851A4S0)
  3-O-(alpha-D-mannosyl)-L-threonyl-[protein] + UDP-N-acetyl-alpha-D-glucosamine = 3-O-(N-acetyl-beta-D-glucosaminyl-(1->4)-alpha-D-mannosyl)-L-threonyl-[protein] + UDP + H(+) [RHEA:37663]
Member. Genes: B4gat1 (SULDAC_R08214, A0A850ZS83)
  3-O-[beta-D-Xyl-(1->4)-Rib-ol-P-Rib-ol-P-3-beta-D-GalNAc-(1->3)-beta-D-GlcNAc-(1->4)-(O-6-P-alpha-D-Man)]-Thr-[protein] + UDP-alpha-D-glucuronate = 3-O-[beta-D-GlcA-(1->3)-beta-D-Xyl-(1->4)-Rib-ol-P-Rib-ol-P-3-beta-D-GalNAc-(1->3)-beta-D-GlcNAc-(1->4)-(O-6-P-alpha-D-Man)]-Thr-[protein] + UDP + H(+) [RHEA:46860]
Member: polypeptide N-acetylgalactosaminyltransferase (EC 2.4.1.41). Genes: Galnt6 (SULDAC_R05498, A0A850ZUK3), Galnt14 (SULDAC_R00947, A0A851A2V2), Galntl6 (SULDAC_R03459, A0A851A3U3), Galnt16 (SULDAC_R00881, A0A851A711), Galnt10 (SULDAC_R01423, A0A851AD53), Galnt11 (SULDAC_R07780, A0A851AIK7)
  L-threonyl-[protein] + UDP-N-acetyl-alpha-D-galactosamine = a 3-O-[N-acetyl-alpha-D-galactosaminyl]-L-threonyl-[protein] + UDP + H(+) [RHEA:52424]
  L-seryl-[protein] + UDP-N-acetyl-alpha-D-galactosamine = a 3-O-[N-acetyl-alpha-D-galactosaminyl]-L-seryl-[protein] + UDP + H(+) [RHEA:23956]
Member. Genes: Pomgnt1 (SULDAC_R04389, A0A851AN32)
  3-O-(alpha-D-mannosyl)-L-threonyl-[protein] + UDP-N-acetyl-alpha-D-glucosamine = 3-O-(N-acetyl-beta-D-glucosaminyl-(1->2)-alpha-D-mannosyl)-L-threonyl-[protein] + UDP + H(+) [RHEA:54128]
Member. Genes: Fut7 (SULDAC_R03279, A0A851AJ91)
  an N-acetyl-alpha-neuraminyl-(2->3)-beta-D-galactosyl-(1->4)-N-acetyl-beta-D-glucosaminyl derivative + GDP-beta-L-fucose = an alpha-Neu5Ac-(2->3)-beta-D-Gal-(1->4)-[alpha-L-Fuc-(1->3)]-beta-D-GlcNAc derivative + GDP + H(+) [RHEA:56076]
Member: 4-galactosyl-N-acetylglucosaminide 3-alpha-L-fucosyltransferase (EC 2.4.1.152); 3-galactosyl-N-acetylglucosaminide 4-alpha-L-fucosyltransferase (EC 2.4.1.65). Genes: Fut6 (SULDAC_R08839, A0A850ZV98)
  an N-acetyl-alpha-neuraminyl-(2->3)-beta-D-galactosyl-(1->4)-N-acetyl-beta-D-glucosaminyl derivative + GDP-beta-L-fucose = an alpha-Neu5Ac-(2->3)-beta-D-Gal-(1->4)-[alpha-L-Fuc-(1->3)]-beta-D-GlcNAc derivative + GDP + H(+) [RHEA:56076]
  a beta-D-galactosyl-(1->4)-N-acetyl-beta-D-glucosaminyl derivative + GDP-beta-L-fucose = a beta-D-galactosyl-(1->4)-[alpha-L-fucosyl-(1->3)]-N-acetyl-beta-D-glucosaminyl derivative + GDP + H(+) [RHEA:14257]
  an alpha-Neu5Ac-(2->3)-beta-D-Gal-(1->4)-beta-D-GlcNAc-(1->3)-beta-D-Gal-(1->4)-[alpha-L-Fuc-(1->3)]-beta-D-GlcNAc derivative + GDP-beta-L-fucose = an alpha-Neu5Ac-(2->3)-beta-D-Gal-(1->4)-[alpha-L-Fuc-(1->3)]-beta-D-GlcNAc-(1->3)-beta-D-Gal-(1->4)-[alpha-L-Fuc-(1->3)]-beta-D-GlcNAc derivative + GDP + H(+) [RHEA:52864]
  beta-D-galactosyl-(1->4)-N-acetyl-D-glucosamine + GDP-beta-L-fucose = beta-D-galactosyl-(1->4)-[alpha-L-fucosyl-(1->3)]-N-acetyl-D-glucosamine + GDP + H(+) [RHEA:62824]
  a beta-D-galactosyl-(1->3)-N-acetyl-beta-D-glucosaminyl derivative + GDP-beta-L-fucose = a beta-D-galactosyl-(1->3)-[alpha-L-fucosyl-(1->4)]-N-acetyl-beta-D-glucosaminyl derivative + GDP + H(+) [RHEA:23628]
  an alpha-Neu5Ac-(2->3)-beta-D-Gal-(1->3)-D-GlcNAc derivative + GDP-beta-L-fucose = an alpha-Neu5Ac-(2->3)-beta-D-Gal-(1->3)-[alpha-L-Fuc-(1->4)]-beta-D-GlcNAc derivative + GDP + H(+) [RHEA:62904]
Member: 4-galactosyl-N-acetylglucosaminide 3-alpha-L-fucosyltransferase (EC 2.4.1.152). Genes: Fut9 (SULDAC_R13633, A0A850ZUZ0)
  an N-acetyl-alpha-neuraminyl-(2->3)-beta-D-galactosyl-(1->4)-N-acetyl-beta-D-glucosaminyl derivative + GDP-beta-L-fucose = an alpha-Neu5Ac-(2->3)-beta-D-Gal-(1->4)-[alpha-L-Fuc-(1->3)]-beta-D-GlcNAc derivative + GDP + H(+) [RHEA:56076]
  a beta-D-galactosyl-(1->4)-N-acetyl-beta-D-glucosaminyl derivative + GDP-beta-L-fucose = a beta-D-galactosyl-(1->4)-[alpha-L-fucosyl-(1->3)]-N-acetyl-beta-D-glucosaminyl derivative + GDP + H(+) [RHEA:14257]
  an alpha-Neu5Ac-(2->3)-beta-D-Gal-(1->4)-beta-D-GlcNAc-(1->3)-beta-D-Gal-(1->4)-beta-D-GlcNAc derivative + GDP-beta-L-fucose = an alpha-Neu5Ac-(2->3)-beta-D-Gal-(1->4)-beta-D-GlcNAc-(1->3)-beta-D-Gal-(1->4)-[alpha-L-Fuc-(1->3)]-beta-D-GlcNAc derivative + GDP + H(+) [RHEA:68044]
  a neolactoside nLc4Cer + GDP-beta-L-fucose = a neolactoside III(3)-alpha-Fuc-nLc4Cer + GDP + H(+) [RHEA:48376]
  an alpha-L-Fuc-(1->2)-beta-D-Gal-(1->4)-beta-D-GlcNAc derivative + GDP-beta-L-fucose = an alpha-L-Fuc-(1->2)-beta-D-Gal-(1->4)-[alpha-L-Fuc-(1->3)]-beta-D-GlcNAc derivative + GDP + H(+) [RHEA:77191]
  beta-D-Gal-(1->4)-beta-D-GlcNAc-(1->3)-beta-D-Gal-(1->4)-D-Glc + GDP-beta-L-fucose = beta-D-Gal-(1->4)-[alpha-L-Fuc-(1->3)]-beta-D-GlcNAc-(1->3)-beta-D-Gal-(1->4)-D-Glc + GDP + H(+) [RHEA:77187]
  alpha-N-glycoloylneuraminosyl-(2->3)-beta-D-galactosyl-(1->4)-N-acetyl-beta-D-glucosaminyl-(1->3)-beta-D-galactosyl-(1->4)-N-acetyl-beta-D-glucosaminyl-(1->3)-beta-D-galactosyl-(1->4)-beta-D-glucosyl-(1<->1')-ceramide + GDP-beta-L-fucose = alpha-N-glycoloylneuraminosyl-(2->3)-beta-D-galactosyl-(1->4)-N-acetyl-beta-D-glucosaminyl-(1->3)-beta-D-galactosyl-(1->4)-[alpha-L-fucosyl-(1->3)]-N-acetyl-beta-D-glucosaminyl-(1->3)-beta-D-galactosyl-(1->4)-beta-D-glucosyl-(1<->1')-ceramide + GDP + H(+) [RHEA:48388]
  alpha-D-galactosyl-(1->3)-beta-D-galactosyl-(1->4)-N-acetyl-beta-D-glucosaminyl-(1->3)-beta-D-galactosyl-(1->4)-beta-D-glucosyl-(1<->1')-ceramide + GDP-beta-L-fucose = a neolactoside IV(3)-alpha-Gal,III(3)-alpha-Fuc-nLc4Cer + GDP + H(+) [RHEA:48380]
Member: peptide-O-fucosyltransferase (EC 2.4.1.221). Genes: Pofut1 (SULDAC_R06917, A0A851A346), Fut10 (SULDAC_R10865, A0A851AMV1)
  L-seryl-[protein] + GDP-beta-L-fucose = 3-O-(alpha-L-fucosyl)-L-seryl-[protein] + GDP + H(+) [RHEA:63644]
  L-threonyl-[protein] + GDP-beta-L-fucose = 3-O-(alpha-L-fucosyl)-L-threonyl-[protein] + GDP + H(+) [RHEA:70491]
Member: peptide-O-fucosyltransferase (EC 2.4.1.221). Genes: Fut11 (SULDAC_R13436, A0A851A4L3)
  L-threonyl-[protein] + GDP-beta-L-fucose = 3-O-(alpha-L-fucosyl)-L-threonyl-[protein] + GDP + H(+) [RHEA:70491]
  L-seryl-[protein] + GDP-beta-L-fucose = 3-O-(alpha-L-fucosyl)-L-seryl-[protein] + GDP + H(+) [RHEA:63644]
Member: polyprenal reductase (EC 1.3.1.94); 3-oxo-5alpha-steroid 4-dehydrogenase (NADP(+)) (EC 1.3.1.22). Genes: Srd5a3 (SULDAC_R03545, A0A851A123)
  a di-trans,poly-cis-dolichal + NADP(+) = a di-trans,poly-cis-polyprenal + NADPH + H(+) [RHEA:80727]
  17beta-hydroxy-5alpha-androstan-3-one + NADP(+) = testosterone + NADPH + H(+) [RHEA:50820]
  androst-4-ene-3,17-dione + NADPH + H(+) = 5alpha-androstan-3,17-dione + NADP(+) [RHEA:50816]
  a 3-oxo-5alpha-steroid + NADP(+) = a 3-oxo-Delta(4)-steroid + NADPH + H(+) [RHEA:54384]
Other members. Genes: B4galt3_0 (SULDAC_R08577, A0A850ZMZ3), Ext1 (SULDAC_R13264, A0A850ZQ63), Alg8 (SULDAC_R05430, A0A850ZVA5), Dpm2 (SULDAC_R05634, A0A850ZYF9), Rpn2 (SULDAC_R10936, A0A850ZZ29), Dad1 (SULDAC_R14406, A0A851A0T9), Galnt8 (SULDAC_R07898, A0A851A450), Ogt (SULDAC_R12605, A0A851A761), Galnt13 (SULDAC_R05827, A0A851A8Q6), Galnt4 (SULDAC_R13654, A0A851AAN6), Rpn1 (SULDAC_R11014, A0A851ADV7), Pomt2 (SULDAC_R06013, A0A851AG79), Galnt7 (SULDAC_R03461, A0A851AJ41), Tmtc4 (SULDAC_R11830, A0A851ANR9), Magt1 (SULDAC_R01377, A0A851ARY7), Galnt17 (SULDAC_R08855, A0A851ATF8), Ddost (SULDAC_R05613, A0A851AWE1), Alg9 (SULDAC_R01241, A0A851B0N8)
